Nitrogen metabolism in Sulfitobacter marinus DSM 23422
Subsystem of EMBL GEMs Sulfitobacter marinus DSM 23422, a genome-scale metabolic model of Sulfitobacter marinus DSM 23422. It holds 11 reactions and 10 genes.
The model file names no subsystems; reactions are grouped by the subsystem or pathway that their identifiers have in BiGG, VMH, KEGG or MetaCyc, so a group may be only a fragment of its pathway.

1. Allantoinase (ALLTN), EC 3.5.2.5
   Allantoin + H2O -> Allantoate + H+  (cytosol)
   Genes: WP_093916551.1

2. Carbamate kinase (CBMKr), EC 2.7.2.2
   ATP + CO2 + Ammonium <-> ADP + Carbamoyl phosphate + 2 H+  (cytosol)
   Genes: WP_093917380.1

3. L-glutamate ferredoxin oxidoreductase (GLMS_syn), EC 1.4.7.1
   2-Oxoglutarate + L-Glutamine + 2 H+ + 2 Reduced ferredoxin -> 2 L-Glutamate + 2 Oxidized ferredoxin  (cytosol)
   Genes: WP_093917245.1

4. GLYCL 2 (GLYCL_2), EC 2.1.2.10
   CO2 + 5,10-Methylenetetrahydrofolate + NADH + Ammonium -> Glycine + NAD+ + 5,6,7,8-Tetrahydrofolate  (cytosol)
   Genes: WP_093914952.1 or WP_093916525.1 or WP_093916708.1

5. Carboxylic acid dissociation (H2CO3D)
   CO2 + H2O <-> Carbonic acid  (cytosol)
   Genes: WP_093916471.1

6. Nitrate reductase (Menaquinol-8) (periplasm) (NO3R2bpp), EC 1.7.99.4
   Menaquinol 8 [cytosol] + Nitrate [periplasm] -> Menaquinone 8 [cytosol] + H2O [periplasm] + Nitrite [periplasm]

7. Nitrite Reductase (Menaquinole-8, periplasm) (NTRIR4pp)
   3 Menaquinol 8 [cytosol] + 2 H+ [periplasm] + Nitrite [periplasm] -> 3 Menaquinone 8 [cytosol] + 2 H2O [periplasm] + Ammonium [periplasm]

8. Nitric oxide dioxygenase (NODOx), EC 1.14.12.17
   NADH + 2 Nitric oxide + 2 O2 -> H+ + NAD+ + 2 Nitrate  (cytosol)
   Genes: WP_093915286.1

9. Ferredoxin-nitrate reductase (NAR_syn), EC 1.7.7.2
   2 H+ + Nitrate + 2 Reduced ferredoxin -> H2O + Nitrite + 2 Oxidized ferredoxin  (cytosol)
   Genes: WP_093915266.1

10. Nitric oxide dioxygenase (NODOy), EC 1.14.12.17
   NADPH + 2 Nitric oxide + 2 O2 -> H+ + NADP+ + 2 Nitrate  (cytosol)
   Genes: WP_093915286.1

11. Ureidoglycolate hydrolase (UGLYCH), EC 3.5.3.19
   2 H+ + H2O + (-)-Ureidoglycolate -> CO2 + Glyoxylate + 2 Ammonium  (cytosol)
   Genes: WP_093916553.1

Genes: WP_093916551.1, WP_093917380.1, WP_093917245.1, WP_093914952.1, WP_093916525.1, WP_093916708.1, WP_093916471.1, WP_093915266.1, WP_093915286.1, WP_093916553.1